SUMOylation of transcription cofactors

Organism: Caenorhabditis elegans
Source: Reactome R-CEL-3899300

Inferred computationally, by protein orthology, from the curated human pathway; names of forms and residue numbers follow that pathway's proteins.

References, PMID: 15209380, 19616654, 18031228, 16095902

Parent pathway: SUMO E3 ligases SUMOylate target proteins

Steps (the source gives no order):

Step 1: SUMOylation of EP300 with SUMO1
Reaction: EP300 (cbp-1) + 2 SUMO1:C93-UBE2I -> 2 ubc-9 + monoSUMO1-K1020,1024-EP300 (cbp-1)
Compartment: nucleoplasm
Enzyme or catalyst: SUMO1:C93-UBE2I, SUMO transferase activity (active unit: ubc-9)
Where:
  SUMO1:C93-UBE2I = complex of smo-1 {S-(glycyl)-L-cysteine (Cys-Gly) at 97}, ubc-9 {S-(glycyl)-L-cysteine (Cys-Gly) at 93}
  monoSUMO1-K1020,1024-EP300 (cbp-1): with sumoylated lysine at 1020, sumoylated lysine at 1024
References, PMID: 12718889
Follows, from another pathway: Transfer of SUMO1 from E1 to UBE2I (UBC9) (in SUMO is transferred from E1 to E2 (UBE2I, UBC9))

Step 2: SUMOylation of DDX17 with SUMO1
Reaction: SUMO1:C93-UBE2I + ddx-17 -> ddx-17 {sumoylated lysine at 129} + ubc-9
Compartment: nucleoplasm
Enzyme or catalyst: SUMO1:C93-UBE2I, SUMO transferase activity (active unit: ubc-9)
References, PMID: 19995069, 25114211, 22713328
Follows, from another pathway: Transfer of SUMO1 from E1 to UBE2I (UBC9) (in SUMO is transferred from E1 to E2 (UBE2I, UBC9))

Step 3: SUMOylation of HIPK2 with SUMO1
Reaction: HIPK2 (hpk-1) + SUMO1:C93-UBE2I -> ubc-9 + monoSUMO1-K32-HIPK2 (hpk-1)
Compartment: nucleoplasm
Enzyme or catalyst: SUMO1:C93-UBE2I, SUMO transferase activity (active unit: ubc-9)
Where:
  monoSUMO1-K32-HIPK2 (hpk-1): with sumoylated lysine at 32
References, PMID: 15958389, 15766567
Follows, from another pathway: Transfer of SUMO1 from E1 to UBE2I (UBC9) (in SUMO is transferred from E1 to E2 (UBE2I, UBC9))

Step 4: PIAS2-1 SUMOylates PARK7 with SUMO1
Reaction: SUMO1:C93-UBE2I + djr-1.1 -> ubc-9 + djr-1.1 {sumoylated lysine at 130}
Compartment: nucleoplasm
Enzyme or catalyst: PIAS2-1 (gei-17), SUMO transferase activity
References, PMID: 15976810, 18339323, 11477070
Follows, from another pathway: Transfer of SUMO1 from E1 to UBE2I (UBC9) (in SUMO is transferred from E1 to E2 (UBE2I, UBC9))

Step 5: PIAS1 SUMOylates SAFB with SUMO1
Reaction: 2 SUMO1:C93-UBE2I + phm-2 -> phm-2 {sumoylated lysine at 231, sumoylated lysine at 294} + 2 ubc-9
Compartment: nucleoplasm
Enzyme or catalyst: PIAS1 (gei-17), SUMO transferase activity
References, PMID: 25800734, 21527249
Follows, from another pathway: Transfer of SUMO1 from E1 to UBE2I (UBC9) (in SUMO is transferred from E1 to E2 (UBE2I, UBC9))

Step 6: PIAS1,3 SUMOylate MBD1 with SUMO1
Reaction: 2 SUMO1:C93-UBE2I + mbd-2 -> 2 ubc-9 + mbd-2 {sumoylated lysine at 499, sumoylated lysine at 538}
Compartment: nucleoplasm
Enzyme or catalyst: PIAS1,3, SUMO transferase activity
Where:
  PIAS1,3 = any of PIAS1 (gei-17), PIAS3 (gei-17)
References, PMID: 25218447, 31256382, 16757475, 28112733
Follows, from another pathway: Transfer of SUMO1 from E1 to UBE2I (UBC9) (in SUMO is transferred from E1 to E2 (UBE2I, UBC9))

Members (9): cbp-1, ddx-17, djr-1.1, gei-17, hpk-1, mbd-2, phm-2, smo-1, ubc-9